Pathway: Arginine and proline metabolism - Basilea psittacipulmonis
KEGG pathway bpsi00330
Organism: Basilea psittacipulmonis (Prokaryotes > Bacteria > Betaproteobacteria > Basilea)
Derived from the reference map by orthology, which does not show that the pathway is active here.
Class: Metabolism > Amino acid metabolism

Proline degradation, proline => glutamate (module M00970, complete in this genome)
1) L-Proline => (S)-1-Pyrroline-5-carboxylate. L-Proline + Quinone <=> (S)-1-Pyrroline-5-carboxylate + Hydroquinone (R01253, EC 1.5.5.2). Catalysed by RHH-type transcriptional regulator, proline utilization regulon repressor / proline dehydrogenase / delta 1-pyrroline-5-carboxylate dehydrogenase: IX83_02300.
2) (S)-1-Pyrroline-5-carboxylate <=> L-Glutamate 5-semialdehyde. L-Glutamate 5-semialdehyde <=> (S)-1-Pyrroline-5-carboxylate + H2O (R03314). Non-enzymatic.
3) L-Glutamate 5-semialdehyde => L-Glutamate. L-Glutamate 5-semialdehyde + NADP+ + H2O <=> L-Glutamate + NADPH + H+ (R13148, EC 1.2.1.88). Catalysed by RHH-type transcriptional regulator, proline utilization regulon repressor / proline dehydrogenase / delta 1-pyrroline-5-carboxylate dehydrogenase: IX83_02300.

Further reactions
  L-Arginine => Agmatine. L-Arginine <=> Agmatine + CO2 (R00566, EC 4.1.1.19). Catalysed by arginine decarboxylase: IX83_03245.
  N4-Acetylaminobutanal => 4-Acetamidobutanoate. N4-Acetylaminobutanal + NAD+ + H2O <=> 4-Acetamidobutanoate + NADH + H+ (R05050, EC 1.2.1.3). Catalysed by aldehyde dehydrogenase (NAD+): IX83_03970.
  (S)-1-Pyrroline-5-carboxylate <=> L-Proline. L-Proline + NADP+ <=> (S)-1-Pyrroline-5-carboxylate + NADPH + H+ (R01251, EC 1.5.1.2). Catalysed by pyrroline-5-carboxylate reductase: IX83_03770.
  (S)-1-Pyrroline-5-carboxylate <=> L-Proline. L-Proline + NAD+ <=> (S)-1-Pyrroline-5-carboxylate + NADH + H+ (R01248, EC 1.5.1.2). Catalysed by pyrroline-5-carboxylate reductase: IX83_03770.
  L-Arginine => L-Ornithine. L-Arginine + H2O <=> L-Ornithine + Urea (R00551, EC 3.5.3.1). Catalysed by arginase: IX83_00340.
  4-Aminobutyraldehyde => 4-Aminobutanoate. 4-Aminobutyraldehyde + NADP+ + H2O <=> 4-Aminobutanoate + NADPH + H+ (R01986, EC 1.2.1.3). Catalysed by aldehyde dehydrogenase (NAD+): IX83_03970.
  4-Aminobutyraldehyde => 4-Aminobutanoate. 4-Aminobutyraldehyde + NAD+ + H2O <=> 4-Aminobutanoate + NADH + H+ (R02549, EC 1.2.1.3). Catalysed by aldehyde dehydrogenase (NAD+): IX83_03970.
  L-Glutamate 5-semialdehyde => L-Glutamate. L-Glutamate 5-semialdehyde + NAD+ + H2O <=> L-Glutamate + NADH + H+ (R00245, EC 1.2.1.88). Catalysed by RHH-type transcriptional regulator, proline utilization regulon repressor / proline dehydrogenase / delta 1-pyrroline-5-carboxylate dehydrogenase: IX83_02300.
  (S)-1-Pyrroline-5-carboxylate => L-Glutamate. (S)-1-Pyrroline-5-carboxylate + NAD+ + 2 H2O <=> L-Glutamate + NADH + H+ (R00707, EC 1.2.1.88). Catalysed by RHH-type transcriptional regulator, proline utilization regulon repressor / proline dehydrogenase / delta 1-pyrroline-5-carboxylate dehydrogenase: IX83_02300.
  L-1-Pyrroline-3-hydroxy-5-carboxylate => Hydroxyproline. Hydroxyproline + NAD+ <=> L-1-Pyrroline-3-hydroxy-5-carboxylate + NADH + H+ (R03291, EC 1.5.1.2). Catalysed by pyrroline-5-carboxylate reductase: IX83_03770.
  L-1-Pyrroline-3-hydroxy-5-carboxylate => Hydroxyproline. Hydroxyproline + NADP+ <=> L-1-Pyrroline-3-hydroxy-5-carboxylate + NADPH + H+ (R03293, EC 1.5.1.2). Catalysed by pyrroline-5-carboxylate reductase: IX83_03770.
  L-4-Hydroxyglutamate semialdehyde => L-erythro-4-Hydroxyglutamate. L-erythro-4-Hydroxyglutamate + NADH + H+ <=> L-4-Hydroxyglutamate semialdehyde + NAD+ + H2O (R05051, EC 1.2.1.88). Catalysed by RHH-type transcriptional regulator, proline utilization regulon repressor / proline dehydrogenase / delta 1-pyrroline-5-carboxylate dehydrogenase: IX83_02300.
  L-erythro-4-Hydroxyglutamate => (4R)-4-Hydroxy-2-oxoglutarate. D-Aspartate + (4R)-4-Hydroxy-2-oxoglutarate <=> Oxaloacetate + L-erythro-4-Hydroxyglutamate (R05053, EC 2.6.1.21). Catalysed by D-alanine transaminase: IX83_00490.
  L-1-Pyrroline-3-hydroxy-5-carboxylate => L-erythro-4-Hydroxyglutamate. L-1-Pyrroline-3-hydroxy-5-carboxylate + NAD+ + 2 H2O <=> L-erythro-4-Hydroxyglutamate + NADH + H+ (R04444, EC 1.2.1.88). Catalysed by RHH-type transcriptional regulator, proline utilization regulon repressor / proline dehydrogenase / delta 1-pyrroline-5-carboxylate dehydrogenase: IX83_02300.
  L-1-Pyrroline-3-hydroxy-5-carboxylate => L-erythro-4-Hydroxyglutamate. L-1-Pyrroline-3-hydroxy-5-carboxylate + NADP+ + 2 H2O <=> L-erythro-4-Hydroxyglutamate + NADPH + H+ (R04445, EC 1.2.1.88). Catalysed by RHH-type transcriptional regulator, proline utilization regulon repressor / proline dehydrogenase / delta 1-pyrroline-5-carboxylate dehydrogenase: IX83_02300.
  1-Pyrroline-2-carboxylate => L-Proline. L-Proline + NAD+ <=> 1-Pyrroline-2-carboxylate + NADH + H+ (R01246, EC 1.5.1.1). Catalysed by 1-piperideine-2-carboxylate/1-pyrroline-2-carboxylate reductase [NAD(P)H]: IX83_00760.
  1-Pyrroline-2-carboxylate => L-Proline. L-Proline + NADP+ <=> 1-Pyrroline-2-carboxylate + NADPH + H+ (R01249, EC 1.5.1.1). Catalysed by 1-piperideine-2-carboxylate/1-pyrroline-2-carboxylate reductase [NAD(P)H]: IX83_00760.
  L-Ornithine <=> L-Proline. L-Ornithine <=> L-Proline + Ammonia (R00671, EC 4.3.1.12). Catalysed by ornithine cyclodeaminase: IX83_00315.
  Peptide => L-Proline. Peptide + H2O <=> L-Proline + Peptide (R00135, EC 3.4.11.5). Catalysed by proline iminopeptidase: IX83_03205.

Modules complete in this genome
  Proline degradation, proline => glutamate (M00970)
